Nutrient uptake > metal homeostasis > copper > regulation > copper homeostasis regulator (SPL7)
Beta vulgaris, MapMan bin assignment (PLAZA 5.0)

Identifier: 25.4.3.1.1
Parent bin: Nutrient uptake > metal homeostasis > copper > regulation

Genes assigned to this bin (1):
- EL10Ac3g06527
